Dimethylallyl diphosphate biosynthesis in Geomicrobium halophilum

Class: Isoprenoid biosynthesis. Proteins placed by automatic annotation (unreviewed entries).

Sub-pathway: dimethylallyl diphosphate from (2E)-4-hydroxy-3-methylbutenyl diphosphate
Step 1 of 1: 4-hydroxy-3-methylbut-2-enyl diphosphate reductase (EC 1.17.7.4). Genes: ispH (HNR44_000799, A0A841PJ96)
  isopentenyl diphosphate + 2 oxidized [2Fe-2S]-[ferredoxin] + H2O = (2E)-4-hydroxy-3-methylbut-2-enyl diphosphate + 2 reduced [2Fe-2S]-[ferredoxin] + 2 H(+) [RHEA:24488]
  dimethylallyl diphosphate + 2 oxidized [2Fe-2S]-[ferredoxin] + H2O = (2E)-4-hydroxy-3-methylbut-2-enyl diphosphate + 2 reduced [2Fe-2S]-[ferredoxin] + 2 H(+) [RHEA:24825]
